Glycerolipid metabolism in Drosophila pseudoobscura pseudoobscura

Class: Lipid metabolism. Proteins placed by automatic annotation (unreviewed entries).

Member: diacylglycerol kinase (ATP) (EC 2.7.1.107); acylglycerol kinase (EC 2.7.1.94); ceramide kinase (EC 2.7.1.138). Genes: Mulk (A0A6I8W067)
  a 1,2-diacyl-sn-glycerol + ATP = a 1,2-diacyl-sn-glycero-3-phosphate + ADP + H(+) [RHEA:10272]
  1,2-di-(9Z-octadecenoyl)-sn-glycerol + ATP = 1,2-di-(9Z-octadecenoyl)-sn-glycero-3-phosphate + ADP + H(+) [RHEA:40327]
  a 2-acylglycerol + ATP = a 2-acyl-sn-glycerol 3-phosphate + ADP + H(+) [RHEA:39847]
  a 1-acyl-sn-glycerol + ATP = a 1-acyl-sn-glycero-3-phosphate + ADP + H(+) [RHEA:33747]
  1-(5Z,8Z,11Z,14Z-eicosatetraenoyl)-sn-glycerol + ATP = 1-(5Z,8Z,11Z,14Z-eicosatetraenoyl)-sn-glycero-3-phosphate + ADP + H(+) [RHEA:43328]
  1-hexadecanoyl-sn-glycerol + ATP = 1-hexadecanoyl-sn-glycero-3-phosphate + ADP + H(+) [RHEA:43308]
  N-(hexanoyl)sphing-4-enine + ATP = N-hexanoylsphing-4-enine 1-phosphate + ADP + H(+) [RHEA:43312]
  2-(5Z,8Z,11Z,14Z-eicosatetraenoyl)-glycerol + ATP = 2-(5Z,8Z,11Z,14Z-eicosatetraenoyl)-sn-glycero-3-phosphate + ADP + H(+) [RHEA:43316]
  1-(9Z-octadecenoyl)-sn-glycerol + ATP = 1-(9Z-octadecenoyl)-sn-glycero-3-phosphate + ADP + H(+) [RHEA:41079]
  a monoacylglycerol + ATP = a monoacyl-sn-glycero-3-phosphate + ADP + H(+) [RHEA:19293]
  an N-acylsphing-4-enine + ATP = an N-acylsphing-4-enine 1-phosphate + ADP + H(+) [RHEA:17929]
Member: retinol O-fatty-acyltransferase (EC 2.3.1.76); diacylglycerol O-acyltransferase (EC 2.3.1.20). Genes: mdy (Q29MV0)
  all-trans-retinol + an acyl-CoA = an all-trans-retinyl ester + CoA [RHEA:11488]
  all-trans-retinol + hexadecanoyl-CoA = all-trans-retinyl hexadecanoate + CoA [RHEA:38175]
  1-octadecanoyl-2-(5Z,8Z,11Z,14Z-eicosatetraenoyl)-sn-glycerol + (9Z)-octadecenoyl-CoA = 1-octadecanoyl-2-(5Z,8Z,11Z,14Z)-eicosatetraenoyl-3-(9Z)-octadecenoyl-sn-glycerol + CoA [RHEA:38307]
  1,2-di-(9Z-octadecenoyl)-glycerol + (9Z)-octadecenoate + H(+) = 1,2,3-tri-(9Z-octadecenoyl)-glycerol + H2O [RHEA:38379]
  hexadecane-1,2-diol + hexadecanoyl-CoA = 2-hydroxyhexadecyl hexadecanoate + CoA [RHEA:38171]
  hexadecane-1,2-diol + 2 hexadecanoyl-CoA = 1,2-O,O-dihexadecanoyl-1,2-hexadecanediol + 2 CoA [RHEA:38211]
  1,2-di-(9Z-octadecenoyl)-sn-glycerol + hexadecanoyl-CoA = 1,2-di-(9Z)-octadecenoyl-3-hexadecanoyl-sn-glycerol + CoA [RHEA:38163]
  1-O-(9Z-octadecenyl)-glycerol + (9Z)-octadecenoyl-CoA = 1-O-(9Z-octadecyl)-3-(9Z-octadecenoyl)-glycerol + CoA [RHEA:55340]
  2-(9Z-octadecenoyl)-glycerol + hexadecanoyl-CoA = 1-hexadecanoyl-2-(9Z-octadecenoyl)-sn-glycerol + CoA [RHEA:38071]
  1,2-di-(9Z-octadecenoyl)-sn-glycerol + (9Z)-octadecenoyl-CoA = 1,2,3-tri-(9Z-octadecenoyl)-glycerol + CoA [RHEA:38219]
  1-O-(9Z-octadecyl)-3-(9Z-octadecenoyl)-glycerol + (9Z)-octadecenoyl-CoA = 1-O-(9Z-octadecenyl)-2,3-di-(9Z-octadecenoyl)glycerol + CoA [RHEA:55344]
  13-cis-retinol + hexadecanoyl-CoA = 13-cis-retinyl hexadecanoate + CoA [RHEA:55296]
  1,3-di-(9Z-octadecenoyl)-glycerol + (9Z)-octadecenoyl-CoA = 1,2,3-tri-(9Z-octadecenoyl)-glycerol + CoA [RHEA:38435]
  hexadecan-1-ol + hexadecanoyl-CoA = hexadecyl hexadecanoate + CoA [RHEA:38167]
  2-(9Z-octadecenoyl)-glycerol + (9Z)-octadecenoyl-CoA = 1,2-di-(9Z-octadecenoyl)-sn-glycerol + CoA [RHEA:37911]
  1-(9Z-octadecenoyl)-glycerol + (9Z)-octadecenoyl-CoA = 1,2-di-(9Z-octadecenoyl)-glycerol + CoA [RHEA:37915]
  an acyl-CoA + a 1,2-diacyl-sn-glycerol = a triacyl-sn-glycerol + CoA [RHEA:10868]
  2,3-di-(9Z)-octadecenoyl-sn-glycerol + (9Z)-octadecenoyl-CoA = 1,2,3-tri-(9Z-octadecenoyl)-glycerol + CoA [RHEA:38439]
Member: retinol O-fatty-acyltransferase (EC 2.3.1.76); diacylglycerol O-acyltransferase (EC 2.3.1.20). Genes: mdy (A0A6I8W015)
  1,2-di-(9Z-octadecenoyl)-glycerol + (9Z)-octadecenoate + H(+) = 1,2,3-tri-(9Z-octadecenoyl)-glycerol + H2O [RHEA:38379]
  1-octadecanoyl-2-(5Z,8Z,11Z,14Z-eicosatetraenoyl)-sn-glycerol + (9Z)-octadecenoyl-CoA = 1-octadecanoyl-2-(5Z,8Z,11Z,14Z)-eicosatetraenoyl-3-(9Z)-octadecenoyl-sn-glycerol + CoA [RHEA:38307]
  2-(9Z-octadecenoyl)-glycerol + hexadecanoyl-CoA = 1-hexadecanoyl-2-(9Z-octadecenoyl)-sn-glycerol + CoA [RHEA:38071]
  1,2-di-(9Z-octadecenoyl)-sn-glycerol + (9Z)-octadecenoyl-CoA = 1,2,3-tri-(9Z-octadecenoyl)-glycerol + CoA [RHEA:38219]
  2,3-di-(9Z)-octadecenoyl-sn-glycerol + (9Z)-octadecenoyl-CoA = 1,2,3-tri-(9Z-octadecenoyl)-glycerol + CoA [RHEA:38439]
  hexadecane-1,2-diol + hexadecanoyl-CoA = 2-hydroxyhexadecyl hexadecanoate + CoA [RHEA:38171]
  1-O-(9Z-octadecenyl)-glycerol + (9Z)-octadecenoyl-CoA = 1-O-(9Z-octadecyl)-3-(9Z-octadecenoyl)-glycerol + CoA [RHEA:55340]
  1,2-di-(9Z-octadecenoyl)-sn-glycerol + hexadecanoyl-CoA = 1,2-di-(9Z)-octadecenoyl-3-hexadecanoyl-sn-glycerol + CoA [RHEA:38163]
  1,3-di-(9Z-octadecenoyl)-glycerol + (9Z)-octadecenoyl-CoA = 1,2,3-tri-(9Z-octadecenoyl)-glycerol + CoA [RHEA:38435]
  all-trans-retinol + an acyl-CoA = an all-trans-retinyl ester + CoA [RHEA:11488]
  1-O-(9Z-octadecyl)-3-(9Z-octadecenoyl)-glycerol + (9Z)-octadecenoyl-CoA = 1-O-(9Z-octadecenyl)-2,3-di-(9Z-octadecenoyl)glycerol + CoA [RHEA:55344]
  all-trans-retinol + hexadecanoyl-CoA = all-trans-retinyl hexadecanoate + CoA [RHEA:38175]
  hexadecan-1-ol + hexadecanoyl-CoA = hexadecyl hexadecanoate + CoA [RHEA:38167]
  an acyl-CoA + a 1,2-diacyl-sn-glycerol = a triacyl-sn-glycerol + CoA [RHEA:10868]
  hexadecane-1,2-diol + 2 hexadecanoyl-CoA = 1,2-O,O-dihexadecanoyl-1,2-hexadecanediol + 2 CoA [RHEA:38211]
  13-cis-retinol + hexadecanoyl-CoA = 13-cis-retinyl hexadecanoate + CoA [RHEA:55296]
  2-(9Z-octadecenoyl)-glycerol + (9Z)-octadecenoyl-CoA = 1,2-di-(9Z-octadecenoyl)-sn-glycerol + CoA [RHEA:37911]
  1-(9Z-octadecenoyl)-glycerol + (9Z)-octadecenoyl-CoA = 1,2-di-(9Z-octadecenoyl)-glycerol + CoA [RHEA:37915]
